# polyamine metabolism > synthesis

Organism: Eucalyptus grandis
Source: MapMan bin assignment (MapMan 3, Phytozome 201)

polyamine metabolism > synthesis > SAM decarboxylase (4):
- LOC104436011 (S-adenosylmethionine decarboxylase proenzyme)
- LOC104425204 (S-adenosylmethionine decarboxylase proenzyme 4)
- LOC104414933 (S-adenosylmethionine decarboxylase proenzyme 4)
- LOC104435580 (S-adenosylmethionine decarboxylase proenzyme)

polyamine metabolism > synthesis > spermidine synthase (7):
- LOC104437941 (spermine synthase)
- LOC104438918 (spermidine synthase 2)
- LOC104437922 (thermospermine synthase ACAULIS5)
- LOC104418481 (spermidine synthase 1)
- LOC104414850 (thermospermine synthase ACAULIS5)
- LOC104414305 (eEF1A lysine and N-terminal methyltransferase)
- LOC104455805 (eEF1A lysine and N-terminal methyltransferase)

Identifier: 22.1
Parent bin: polyamine metabolism
Child terms with annotated genes: polyamine metabolism > synthesis > SAM decarboxylase (4); polyamine metabolism > synthesis > spermidine synthase (7)
